Lelliottia_amnigena_S13_bc13_testmultiplegenomes (TheMEMOLab/SalmonMicrobialGenomeAtlas_SMGA): Tyrosine metabolism
Organism: Lelliottia amnigena
7 reactions and 15 genes.

1. Fumarylacetoacetase, EC 3.7.1.2
   4-fumarylacetoacetate(2-) + H2O → Acetoacetate + Fumarate + H+  (cytosol)
   Genes: Lelliottia_amnigena_S13_bc13__testmultiplegenomes.RAST.CDS.4800

2. Arogenate dehydrogenase (NAD+)
   L-Arogenate + NAD+ ⇌ CO2 + NADH + L-tyrosine  (cytosol)
   Genes: Lelliottia_amnigena_S13_bc13__testmultiplegenomes.RAST.CDS.5202

3. 2-iminoacetate synthase
   S-Adenosyl-L-methionine + NADPH + L-tyrosine ⇌ 5-Deoxyadenosine + H+ + Iminoglycine + L-methionine + NADP+ + p-Cresol  (cytosol)
   Genes: Lelliottia_amnigena_S13_bc13__testmultiplegenomes.RAST.CDS.3612

4. Tyrosine Transaminase, EC 2.6.1.1, 2.6.1.5, 2.6.1.57
   2-Oxoglutarate + L-tyrosine ⇌ 3-(4-hydroxyphenyl)pyruvate + L-glutamate  (cytosol)
   Genes: Lelliottia_amnigena_S13_bc13__testmultiplegenomes.RAST.CDS.3555 or Lelliottia_amnigena_S13_bc13__testmultiplegenomes.RAST.CDS.3555 or (Lelliottia_amnigena_S13_bc13__testmultiplegenomes.RAST.CDS.2671 or Lelliottia_amnigena_S13_bc13__testmultiplegenomes.RAST.CDS.2810 or Lelliottia_amnigena_S13_bc13__testmultiplegenomes.RAST.CDS.3273 or Lelliottia_amnigena_S13_bc13__testmultiplegenomes.RAST.CDS.2823 or Lelliottia_amnigena_S13_bc13__testmultiplegenomes.RAST.CDS.1487 or Lelliottia_amnigena_S13_bc13__testmultiplegenomes.RAST.CDS.2273 or Lelliottia_amnigena_S13_bc13__testmultiplegenomes.RAST.CDS.1486 or Lelliottia_amnigena_S13_bc13__testmultiplegenomes.RAST.CDS.2809) or Lelliottia_amnigena_S13_bc13__testmultiplegenomes.RAST.CDS.518

5. prephenate dehydrogenase, EC 1.3.1.12
   NAD+ + Prephenate → 3-(4-hydroxyphenyl)pyruvate + CO2 + NADH  (cytosol)
   Genes: Lelliottia_amnigena_S13_bc13__testmultiplegenomes.RAST.CDS.5202 or Lelliottia_amnigena_S13_bc13__testmultiplegenomes.RAST.CDS.2298

6. PrephenateNADP+ oxidoreductase(decarboxylating), EC 1.3.1.13
   NADP+ + Prephenate → 3-(4-hydroxyphenyl)pyruvate + CO2 + NADPH  (cytosol)
   Genes: Lelliottia_amnigena_S13_bc13__testmultiplegenomes.RAST.CDS.5202

7. S-Formylglutathione Hydralase
   S-formylglutathionate(1-) + H2O → Formate + Reduced glutathione + H+  (cytosol)
   Genes: Lelliottia_amnigena_S13_bc13__testmultiplegenomes.RAST.CDS.349